# D-Amino acid metabolism - Neodiprion fabricii
KEGG pathway nfb00470
Organism: Neodiprion fabricii (Eukaryotes > Animals > Insects > Hymenoptera)
Derived from the reference map by orthology, which does not show that the pathway is active here.
Class: Metabolism > Metabolism of other amino acids

[Reactions]
- cis-4-Hydroxy-D-proline => 1-Pyrroline-4-hydroxy-2-carboxylate. cis-4-Hydroxy-D-proline + Oxygen <=> 1-Pyrroline-4-hydroxy-2-carboxylate + Hydrogen peroxide (R04221, EC 1.4.3.3). Catalysed by D-amino-acid oxidase: Daao2 (124184520).
- D-Ornithine => 5-Amino-2-oxopentanoic acid. D-Ornithine + H2O + Oxygen <=> 5-Amino-2-oxopentanoic acid + Ammonia + Hydrogen peroxide (R02457, EC 1.4.3.3). Catalysed by D-amino-acid oxidase: Daao2.
- D-Arginine => 5-Guanidino-2-oxopentanoate. D-Arginine + H2O + Oxygen <=> 5-Guanidino-2-oxopentanoate + Ammonia + Hydrogen peroxide (R02923, EC 1.4.3.3). Catalysed by D-amino-acid oxidase: Daao2.
- D-Aspartate => Oxaloacetate. D-Aspartate + H2O + Oxygen <=> Oxaloacetate + Ammonia + Hydrogen peroxide (R00359, EC 1.4.3.1). Catalysed by D-aspartate oxidase: Daao1 (124175718).
- D-Glutamine => D-Glutamate. D-Glutamine + H2O <=> D-Glutamate + Ammonia (R01579, EC 3.5.1.2). Catalysed by glutaminase: GLS (124177026).
- D-Proline => 1-Pyrroline-2-carboxylate. D-Proline + Oxygen <=> 1-Pyrroline-2-carboxylate + Hydrogen peroxide (R02894, EC 1.4.3.3). Catalysed by D-amino-acid oxidase: Daao2.
